A KEGG organism pathway
Organism: Alligator mississippiensis (American alligator) (Eukaryotes > Animals > Reptiles > Crocodylia)
The steps and any description are KEGG's general ones. This genome's genes are matched to them by orthology.

Reactions:
  Capecitabine (JAN/USP/INN) => 5'-Deoxy-5-fluorocytidine. Capecitabine + H2O <=> 5'-Deoxy-5-fluorocytidine + 1-Pentanol + CO2 (R08220, EC 3.1.1.1). Catalysed by carboxylesterase 1: CES1 (102563772); carboxylesterase 2: CES5A (102564001), 102564228, CES2 (102564454).
  5'-Deoxy-5-fluorocytidine => Doxifluridine (JP19/INN). 5'-Deoxy-5-fluorocytidine + H2O <=> 5'-Deoxy-5-fluorouridine + Ammonia (R08221, EC 3.5.4.5). Catalysed by cytidine deaminase: CDA (102559062).
  Doxifluridine (JP19/INN) => Fluorouracil (JP19/USP/INN). 5'-Deoxy-5-fluorouridine + Orthophosphate <=> 5-FU + 5-Deoxyribose-1-phosphate (R08222, EC 2.4.2.4). Catalysed by thymidine phosphorylase: TYMP (102575937).
  Fluorouracil (JP19/USP/INN) => 5,6-Dihydro-5-fluorouracil. 5-FU + NADPH + H+ <=> 5,6-Dihydro-5-fluorouracil + NADP+ (R08226, EC 1.3.1.2). Catalysed by dihydropyrimidine dehydrogenase (NADP+): DPYD (102574438).
  5,6-Dihydro-5-fluorouracil => alpha-Fluoro-beta-ureidopropionic acid. 5,6-Dihydro-5-fluorouracil + H2O <=> alpha-Fluoro-beta-ureidopropionic acid (R08227, EC 3.5.2.2). Catalysed by dihydropyrimidinase: DPYS (102565277).
  alpha-Fluoro-beta-ureidopropionic acid => alpha-Fluoro-beta-alanine. alpha-Fluoro-beta-ureidopropionic acid + H2O <=> alpha-Fluoro-beta-alanine + CO2 + Ammonia (R08228, EC 3.5.1.6). Catalysed by beta-ureidopropionase: UPB1 (102570812).
  Fluorouracil (JP19/USP/INN) <=> 5-Fluorouridine. 5-FU + alpha-D-Ribose 1-phosphate <=> 5-Fluorouridine + Orthophosphate (R08229, EC 2.4.2.3). Catalysed by uridine phosphorylase: UPP1 (102561971), UPP2 (102576722).
  5-Fluorouridine => 5-Fluorouridine monophosphate. 5-Fluorouridine + ATP <=> 5-Fluorouridine monophosphate + ADP (R08232, EC 2.7.1.48). Catalysed by uridine kinase: 102563444, UCKL1 (102564844), UCK1 (102567587), UCK2 (102570117).
  5-Fluorouridine monophosphate => 5-Fluorouridine diphosphate. ATP + 5-Fluorouridine monophosphate <=> ADP + 5-Fluorouridine diphosphate (R11891, EC 2.7.4.14). Catalysed by UMP-CMP kinase: CMPK1 (102569887).
  5-Fluorouridine diphosphate => 5-Fluorodeoxyuridine diphosphate. 5-Fluorodeoxyuridine diphosphate + Thioredoxin disulfide + H2O <=> 5-Fluorouridine diphosphate + Thioredoxin (R11893, EC 1.17.4.1). Catalysed by ribonucleoside-diphosphate reductase subunit M1: RRM1 (102570766); ribonucleoside-diphosphate reductase subunit M2: RRM2 (102572985), RRM2B (106737166).
  5-Fluorodeoxyuridine diphosphate => 5-Fluorodeoxyuridine triphosphate. ATP + 5-Fluorodeoxyuridine diphosphate <=> ADP + 5-Fluorodeoxyuridine triphosphate (R11895, EC 2.7.4.6). Catalysed by nucleoside-diphosphate kinase: NME3 (102565993), 102571620, NME1 (102571846), NME7 (102573670), NME4 (106737168), NME6 (106740027).
  5-Fluorodeoxyuridine triphosphate => 5-Fluorodeoxyuridine monophosphate. 5-Fluorodeoxyuridine triphosphate + H2O <=> 5-Fluorodeoxyuridine monophosphate + Diphosphate (R11896, EC 3.6.1.23). Catalysed by dUTP diphosphatase: DUT (102569920).
  5-Fluorodeoxyuridine monophosphate => 5-Fluorodeoxyuridine diphosphate. ATP + 5-Fluorodeoxyuridine monophosphate <=> ADP + 5-Fluorodeoxyuridine diphosphate (R11892, EC 2.7.4.14). Catalysed by UMP-CMP kinase: CMPK1.
  5-Fluorouridine diphosphate => 5-Fluorouridine triphosphate. ATP + 5-Fluorouridine diphosphate <=> ADP + 5-Fluorouridine triphosphate (R11894, EC 2.7.4.6). Catalysed by nucleoside-diphosphate kinase: NME3, 102571620, NME1, NME7, NME4, NME6.
  Fluorouracil (JP19/USP/INN) <=> Floxuridine (USP/INN). 5-FU + 2-Deoxy-D-ribose 1-phosphate <=> 5-Fluorodeoxyuridine + Orthophosphate (R08230, EC 2.4.2.4). Catalysed by thymidine phosphorylase: TYMP.
  Floxuridine (USP/INN) => 5-Fluorodeoxyuridine monophosphate. 5-Fluorodeoxyuridine + ATP <=> 5-Fluorodeoxyuridine monophosphate + ADP (R08233, EC 2.7.1.21). Catalysed by thymidine kinase: TK2 (102564516), TK1 (102568786).
  Fluorouracil (JP19/USP/INN) => 5-Fluorouridine monophosphate. 5-FU + 5-Phospho-alpha-D-ribose 1-diphosphate <=> 5-Fluorouridine monophosphate + Diphosphate (R08231, EC 2.4.2.10). Catalysed by uridine monophosphate synthetase: UMPS (102563233).
  Mercaptopurine (INN) => 6-Thiourate. 6-Mercaptopurine + 2 H2O + 2 Oxygen <=> 6-Thiourate + 2 Hydrogen peroxide (R08235, EC 1.17.3.2). Catalysed by xanthine dehydrogenase/oxidase: XDH (102564016).
  Mercaptopurine (INN) => 6-Methylmercaptopurine. 6-Mercaptopurine + S-Adenosyl-L-methionine <=> 6-Methylmercaptopurine + S-Adenosyl-L-homocysteine (R08236, EC 2.1.1.67). Catalysed by thiopurine S-methyltransferase: TPMT (102568993).
  6-Methylmercaptopurine => 6-Methylthiopurine 5'-monophosphate ribonucleotide. 6-Methylmercaptopurine + 5-Phospho-alpha-D-ribose 1-diphosphate <=> 6-Methylthiopurine 5'-monophosphate ribonucleotide + Diphosphate (R08238, EC 2.4.2.8). Catalysed by hypoxanthine phosphoribosyltransferase: HPRT1 (102560325).
  Mercaptopurine (INN) => 6-Thioinosine-5'-monophosphate. 6-Mercaptopurine + 5-Phospho-alpha-D-ribose 1-diphosphate <=> 6-Thioinosine-5'-monophosphate + Diphosphate (R08237, EC 2.4.2.8). Catalysed by hypoxanthine phosphoribosyltransferase: HPRT1.
  6-Thioinosine-5'-monophosphate => 6-Methylthiopurine 5'-monophosphate ribonucleotide. 6-Thioinosine-5'-monophosphate + S-Adenosyl-L-methionine <=> 6-Methylthiopurine 5'-monophosphate ribonucleotide + S-Adenosyl-L-homocysteine (R08239, EC 2.1.1.67). Catalysed by thiopurine S-methyltransferase: TPMT.
  6-Thioinosine-5'-monophosphate => 6-Thioxanthine 5'-monophosphate. 6-Thioinosine-5'-monophosphate + NAD+ + H2O <=> 6-Thioxanthine 5'-monophosphate + NADH + H+ (R08240, EC 1.1.1.205). Catalysed by IMP dehydrogenase: IMPDH2 (102559684), IMPDH1 (102566754).
  6-Thioxanthine 5'-monophosphate => 6-Thioguanosine monophosphate. 6-Thioxanthine 5'-monophosphate + ATP + L-Glutamine + H2O <=> 6-Thioguanosine monophosphate + AMP + Diphosphate + L-Glutamate (R08244, EC 6.3.5.2). Catalysed by GMP synthase (glutamine-hydrolysing): GMPS (102565321).
  6-Thioguanosine monophosphate => 6-Methylthioguanosine monophosphate. 6-Thioguanosine monophosphate + S-Adenosyl-L-methionine <=> 6-Methylthioguanosine monophosphate + S-Adenosyl-L-homocysteine (R08246, EC 2.1.1.67). Catalysed by thiopurine S-methyltransferase: TPMT.
  6-Mercaptopurine ribonucleoside triphosphate => 6-Thioinosine-5'-monophosphate. 6-Mercaptopurine ribonucleoside triphosphate + H2O <=> 6-Thioinosine-5'-monophosphate + Diphosphate (R08243, EC 3.6.1.66). Catalysed by XTP/dITP diphosphohydrolase: ITPA (102558446).
  Tioguanine (INN) => 6-Thioguanosine monophosphate. Thioguanine + 5-Phospho-alpha-D-ribose 1-diphosphate <=> 6-Thioguanosine monophosphate + Diphosphate (R08245, EC 2.4.2.8). Catalysed by hypoxanthine phosphoribosyltransferase: HPRT1.
  N-Acetylisoniazid => Isonicotinic acid + Acetylhydrazine. N-Acetylisoniazid + H2O <=> Acetylhydrazine + Isonicotinic acid (R08249, EC 3.1.1.1). Catalysed by carboxylesterase 1: CES1.
  Hepatotoxins => R-S-Glutathione. Hepatotoxins + Glutathione <=> R-S-Glutathione (R11905, EC 2.5.1.18). Catalysed by glutathione S-transferase: 102557630, GSTA4 (102557849), GSTM1 (102558755), GSTM3 (102558987), MGST1 (102562119), GSTO1 (102563751), MGST2 (102568988), MGST3 (102569650), GSTT2B (102572513), GSTT1 (102572747), 102573088, 102573318, 102573555, 102577209; glutathione S-transferase P: GSTP1 (102561359).
  Isoniazid (JP19/USP/INN) => Hydrazine + Isonicotinic acid. Isoniazid + H2O <=> Isonicotinic acid + Hydrazine (R08251, EC 3.1.1.1). Catalysed by carboxylesterase 1: CES1.
  Irinotecan (INN) => SN-38. Irinotecan + H2O <=> SN-38 + 1,4'-Bipiperidine-1'-carboxylic acid (R08255, EC 3.1.1.1). Catalysed by carboxylesterase 1: CES1; carboxylesterase 2: CES5A, 102564228, CES2.
  SN-38 => SN38 glucuronide. SN-38 + UDP-glucuronate <=> SN38 glucuronide + UDP (R08259, EC 2.4.1.17). Catalysed by glucuronosyltransferase: UGT1A1 (102558477), UGT2A3 (102568629).
  SN38 glucuronide => SN-38. SN38 glucuronide + H2O <=> SN-38 + D-Glucuronate (R08260, EC 3.2.1.31). Catalysed by beta-glucuronidase: GUSB (102576515).
  NPC => SN-38. NPC + H2O <=> SN-38 + 4-Amino-1-piperidinecarboxylic acid (R08258, EC 3.1.1.1). Catalysed by carboxylesterase 1: CES1; carboxylesterase 2: CES5A, 102564228, CES2.
  Isoniazid (JP19/USP/INN) => Isonicotinoyl radical. Isoniazid + Hydrogen peroxide <=> Isonicotinoyl radical + Diimine + 2 H2O (R11906, EC 1.11.2.2). Catalysed by myeloperoxidase: LPO (102559230).

The pathway described above: Drug metabolism - other enzymes - Alligator mississippiensis (American alligator)
KEGG pathway amj00983
Class: Metabolism > Xenobiotics biodegradation and metabolism
